293424.17 (emmamglass/bacterialvaginosis_interactions): Peptidoglycan biosynthesis
Organism: uncultured Gardnerella sp.
8 reactions and 6 genes.
The model file names no subsystems; reactions are grouped by the subsystem or pathway that their identifiers have in BiGG, VMH, KEGG or MetaCyc, so a group may be only a fragment of its pathway.
Gene identifiers with a prefix, such as lol:LACOL_0653, appear to be sequence matches in KEGG and can belong to other species.

1. Undecaprenyl-diphosphate phosphohydrolase (rxn03901_c), EC 3.6.1.27
   Bactoprenyl diphosphate + H2O => Undecaprenylphosphate + Phosphate + 2 H+  (cytosol)
   Genes: lol:LACOL_0653 or psed:DM292_00360 or avc:NCTC10951_01946

2. Udpmurac(Oyl-L-Ala-D-Gamma-Glu-L-Lys-D-Ala-D-Ala):Undecaprenyl-Phosphate Phospho-N-Acetylmuramoyl-Pentapeptide-Transferase (rxn03903_c), EC 2.7.8.13
   UDPMurAc(oyl-L-Ala-D-gamma-Glu-L-Lys-D-Ala-D-Ala) + Undecaprenylphosphate <=> MurAc(oyl-L-Ala-D-gamma-Glu-L-Lys-D-Ala-D-Ala)-diphospho- undecaprenol + UMP  (cytosol)
   Genes: gva:HMPREF0424_1104

3. Udp-N-Acetylmuramoyl-L-Alanyl-Gamma-D-Glutamyl-Meso-2,6-Diaminopimeloyl-D-Alanyl-D-Alanine:Undecaprenyl-Phosphate Phospho-N-Acetylmuramoyl-Pentapeptide-Transferase (rxn03904_c), EC 2.7.8.13
   UDP-N-acetylmuramoyl-L-alanyl-D-glutamyl-6-carboxy-L-lysyl-D-alanyl- D-alanine + Undecaprenylphosphate <=> Undecaprenyl-diphospho-N-acetylmuramoyl-L-alanyl-D-glutamyl-meso-2-6-diaminopimeloyl-D-alanyl-D-alanine + UMP  (cytosol)
   Genes: gva:HMPREF0424_1104

4. Udp-N-Acetyl-D-Glucosamine:Undecaprenyl-Diphospho-N-Acetylmuramoyl-L-Alanyl-Gamma-D-Glutamyl-Meso-2,6-Diaminopimeloyl-D-Alanyl-D-Alanine 4-Beta-N-Acetylglucosaminlytransferase (rxn03408_c), EC 2.4.1.227
   Undecaprenyl-diphospho-N-acetylmuramoyl-L-alanyl-D-glutamyl-meso-2-6-diaminopimeloyl-D-alanyl-D-alanine + UDP-N-acetylglucosamine <=> Undecaprenyl-diphospho-N-acetylmuramoyl--N-acetylglucosamine-L-ala-D-glu-meso-2-6-diaminopimeloyl-D-ala-D-ala + UDP  (cytosol)

5. Udp-N-Acetyl-D-Glucosamine:N-Acetyl-Alpha-D-Muramyl(Oyl-L-Ala-Gamma-D-Glu-L-Lys-D-Ala-D-Ala)-Diphosphoundecaprenol 4-Beta-N-Acetylglucosaminlytransferase (rxn03933_c), EC 2.4.1.227
   UDP-N-acetylglucosamine + MurAc(oyl-L-Ala-D-gamma-Glu-L-Lys-D-Ala-D-Ala)-diphospho- undecaprenol <=> UDP + Undecaprenyl-diphospho-N-acetylmuramoyl-(N-acetylglucosamine)-L-alanyl-gamma-D-glutamyl-L-lysyl-D-alanyl-D-alanine  (cytosol)

6. Udp-N-Acetylmuramoyl-L-Alanyl-D-Glutamyl-L-Lysine:Alanyl-D-Alanine Ligase (Adp-Forming) (rxn03140_c), EC 6.3.2.10
   UDP-N-acetylmuramoyl-L-alanyl-D-glutamyl-L-lysine + ATP + Ala-Ala <=> UDP-N-acetylmuramoyl-L-alanyl-D-glutamyl-L-lysyl-D-alanyl-D-alanine + ADP + Phosphate + H+  (cytosol)
   Genes: slac:SKTS_14590 or gvh:HMPREF9231_1087

7. UDP-N-acetylmuramoyl-L-alanyl-D-glutamate:L-lysine ligase (rxn02010_c), EC 6.3.2.7
   ATP + L-Lysine + UDP-N-acetylmuramoyl-L-alanyl-D-glutamate => UDP-N-acetylmuramoyl-L-alanyl-gamma-D-glutamyl-L-lysine + ADP + Phosphate + H+  (cytosol)

8. UDP-N-acetylmuramoyl-L-alanyl-D-glutamyl-L-lysine:alanyl-D-alanine (rxn03141_c), EC 6.3.2.10
   UDP-N-acetylmuramoyl-L-alanyl-gamma-D-glutamyl-L-lysine + ATP + Ala-Ala => UDPMurAc(oyl-L-Ala-D-gamma-Glu-L-Lys-D-Ala-D-Ala) + ADP + Phosphate + H+  (cytosol)